Pathway: Pyruvate metabolism - Lysinibacillus xylanilyticus
KEGG pathway lxn00620
Organism: Lysinibacillus xylanilyticus (Prokaryotes > Bacteria > Bacilli > Lysinibacillus)
Projected from a reference pathway through KEGG orthologs, so not all of it need apply to this organism.
Only part of this genome's gene assignments is listed here.
Class: Metabolism > Carbohydrate metabolism

Reactions:
- Enzyme N6-(dihydrolipoyl)lysine <=> Enzyme N6-(lipoyl)lysine. Enzyme N6-(dihydrolipoyl)lysine + NAD+ <=> Enzyme N6-(lipoyl)lysine + NADH + H+ (R07618, EC 1.8.1.4). Catalysed by dihydrolipoyl dehydrogenase: lpdA (ACQCPS_04275).
- Phosphoenolpyruvate => Pyruvate. ATP + Pyruvate <=> ADP + Phosphoenolpyruvate (R00200, EC 2.7.1.40). Catalysed by pyruvate kinase: pyk (ACQCPS_19735).
- Acetate <=> Acetyl adenylate. ATP + Acetate <=> Diphosphate + Acetyl adenylate (R00316, EC 6.2.1.1). Catalysed by acetyl-CoA synthetase: mbcS (ACQCPS_19820), acsA (ACQCPS_20075), mbcS (ACQCPS_25165).
- Acetyl adenylate <=> Acetyl-CoA. Acetyl adenylate + CoA <=> AMP + Acetyl-CoA (R00236, EC 6.2.1.1). Catalysed by acetyl-CoA synthetase: mbcS, acsA.
- Pyruvate => Oxaloacetate. ATP + Pyruvate + HCO3- <=> ADP + Orthophosphate + Oxaloacetate (R00344, EC 6.4.1.1). Catalysed by pyruvate carboxylase: pyc (ACQCPS_04385).
- Phosphoenolpyruvate => Pyruvate. Nucleoside triphosphate + Pyruvate <=> NDP + Phosphoenolpyruvate (R02320, EC 2.7.1.40). Catalysed by pyruvate kinase: pyk.
- (S)-Malate <=> Fumarate. (S)-Malate <=> Fumarate + H2O (R01082, EC 4.2.1.2). Catalysed by fumarate hydratase, class II: fumC (ACQCPS_09635).
- Acetaldehyde <=> Acetate. Acetaldehyde + NADP+ + H2O <=> Acetate + NADPH + H+ (R00711, EC 1.2.1.-). Catalysed by aldehyde dehydrogenase: adh (ACQCPS_25615).
